Histidine metabolism - Mediterraneibacter gnavus
KEGG pathway rgn00340
Organism: Mediterraneibacter gnavus (Prokaryotes > Bacteria > Clostridia > Mediterraneibacter)
The steps and any description are KEGG's general ones. This genome's genes are matched to them by orthology.
Class: Metabolism > Amino acid metabolism

## Histidine biosynthesis, PRPP => histidine (module M00026, complete in this genome)
1. 5-Phospho-alpha-D-ribose 1-diphosphate <=> 1-(5-Phospho-D-ribosyl)-ATP. 1-(5-Phospho-D-ribosyl)-ATP + Diphosphate <=> ATP + 5-Phospho-alpha-D-ribose 1-diphosphate (R01071, EC 2.4.2.17). Catalysed by ATP phosphoribosyltransferase: RGna_03515; ATP phosphoribosyltransferase regulatory subunit: hisZ (RGna_03520).
2. 1-(5-Phospho-D-ribosyl)-ATP => Phosphoribosyl-AMP. 1-(5-Phospho-D-ribosyl)-ATP + H2O <=> Phosphoribosyl-AMP + Diphosphate (R04035, EC 3.6.1.31). Catalysed by phosphoribosyl-AMP cyclohydrolase / phosphoribosyl-ATP pyrophosphohydrolase: RGna_03500.
3. Phosphoribosyl-AMP => 5-(5-Phospho-D-ribosylaminoformimino)-1-(5-phosphoribosyl)-imidazole-4-carboxamide. Phosphoribosyl-AMP + H2O <=> 5-(5-Phospho-D-ribosylaminoformimino)-1-(5-phosphoribosyl)-imidazole-4-carboxamide (R04037, EC 3.5.4.19). Catalysed by phosphoribosyl-AMP cyclohydrolase / phosphoribosyl-ATP pyrophosphohydrolase: RGna_03500.
4. 5-(5-Phospho-D-ribosylaminoformimino)-1-(5-phosphoribosyl)-imidazole-4-carboxamide <=> N-(5'-Phospho-D-1'-ribulosylformimino)-5-amino-1-(5''-phospho-D-ribosyl)-4-imidazolecarboxamide (R04640, EC 5.3.1.16). Catalysed by phosphoribosylformimino-5-aminoimidazole carboxamide ribotide isomerase: hisA (RGna_17315).
5. N-(5'-Phospho-D-1'-ribulosylformimino)-5-amino-1-(5''-phospho-D-ribosyl)-4-imidazolecarboxamide => D-erythro-1-(Imidazol-4-yl)glycerol 3-phosphate. N-(5'-Phospho-D-1'-ribulosylformimino)-5-amino-1-(5''-phospho-D-ribosyl)-4-imidazolecarboxamide + L-Glutamine <=> D-erythro-1-(Imidazol-4-yl)glycerol 3-phosphate + 1-(5'-Phosphoribosyl)-5-amino-4-imidazolecarboxamide + L-Glutamate (R04558, EC 4.3.2.10). Catalysed by imidazole glycerol-phosphate synthase subunit HisF: RGna_14665; imidazole glycerol-phosphate synthase subunit HisH: hisH (RGna_14660).
6. D-erythro-1-(Imidazol-4-yl)glycerol 3-phosphate => 3-(Imidazol-4-yl)-2-oxopropyl phosphate. D-erythro-1-(Imidazol-4-yl)glycerol 3-phosphate <=> 3-(Imidazol-4-yl)-2-oxopropyl phosphate + H2O (R03457, EC 4.2.1.19). Catalysed by imidazoleglycerol-phosphate dehydratase: RGna_03505.
7. 3-(Imidazol-4-yl)-2-oxopropyl phosphate <=> L-Histidinol phosphate. L-Histidinol phosphate + 2-Oxoglutarate <=> 3-(Imidazol-4-yl)-2-oxopropyl phosphate + L-Glutamate (R03243, EC 2.6.1.9). Catalysed by histidinol-phosphate aminotransferase: RGna_00950.
8. L-Histidinol phosphate => L-Histidinol. L-Histidinol phosphate + H2O <=> L-Histidinol + Orthophosphate (R03013, EC 3.1.3.15). Catalysed by histidinol-phosphatase (PHP family): RGna_04735.
9. L-Histidinol => L-Histidinal. L-Histidinol + NAD+ <=> L-Histidinal + NADH + H+ (R03012, EC 1.1.1.23). Catalysed by histidinol dehydrogenase: hisD (RGna_03510).
10. L-Histidinal => L-Histidine. L-Histidinal + H2O + NAD+ <=> L-Histidine + NADH + H+ (R01163, EC 1.1.1.23). Catalysed by histidinol dehydrogenase: hisD.

## Further reactions
- Imidazole-4-acetaldehyde => Imidazole-4-acetate. Imidazole-4-acetaldehyde + NAD+ + H2O <=> Imidazole-4-acetate + NADH + H+ (R04065, EC 1.2.1.3). Catalysed by aldehyde dehydrogenase (NAD+): RGna_09185, RGna_12425.

## Compounds on the reference map, across all species
L-Glutamate; 2-Oxoglutarate; L-Aspartate; L-Cysteine; 5-Phospho-alpha-D-ribose 1-diphosphate; L-Histidine; Carnosine; Histamine; N-Formimino-L-glutamate; gamma-L-Glutamyl-L-cysteine; Urocanate; L-Histidinol; N-Formyl-L-aspartate; N-Formyl-L-glutamate; L-Histidinol phosphate; N(pi)-Methyl-L-histidine; beta-Alanyl-N(pi)-methyl-L-histidine; 3-(Imidazol-4-yl)-2-oxopropyl phosphate; L-Histidinal; 1-(5-Phospho-D-ribosyl)-ATP; Phosphoribosyl-AMP; Imidazole-4-acetate; Imidazol-5-yl-pyruvate; N-Formimino-L-aspartate; 4-Imidazolone-5-propanoate; 1-(5-Phosphoribosyl)imidazole-4-acetate; D-erythro-1-(Imidazol-4-yl)glycerol 3-phosphate; 1-(5'-Phosphoribosyl)-5-amino-4-imidazolecarboxamide; 5-(5-Phospho-D-ribosylaminoformimino)-1-(5-phosphoribosyl)-imidazole-4-carboxamide; N-(5'-Phospho-D-1'-ribulosylformimino)-5-amino-1-(5''-phospho-D-ribosyl)-4-imidazolecarboxamide; N-Methylhistamine; Imidazole-4-acetaldehyde; (1-Ribosylimidazole)-4-acetate; 4-Imidazolone-5-acetate; 4-(beta-Acetylaminoethyl)imidazole; Hydantoin-5-propionate; Imidazole lactate; Ergothioneine; Thiourocanic acid; 4-Oxoglutaramate; Hercynine; Methylimidazole acetaldehyde; Methylimidazoleacetic acid; N-Carbamyl-L-glutamate; Isoglutamine; Formylisoglutamine; Dihydrourocanate; S-(Hercyn-2-yl)-L-cysteine S-oxide; gamma-L-Glutamyl-S-(hercyn-2-yl)-L-cysteine S-oxide

## Modules complete in this genome
- Histidine biosynthesis, PRPP => histidine (M00026)

## Related pathways
- Pentose phosphate pathway; Purine metabolism; Alanine, aspartate and glutamate metabolism
